Organism: Hordeum vulgare
Source: PlantRegMap (part 2 of 2)
Method: promoter scan with the factor's binding motif, no further support

Genes with the motif in their promoter, continued:
MLOC_49993, MLOC_62163, MLOC_44292, MLOC_66845, MLOC_60460, MLOC_64646, MLOC_19705, MLOC_2714, MLOC_37150, MLOC_67931, MLOC_11796, MLOC_62171, MLOC_55830, MLOC_64906, MLOC_29995, MLOC_14997, MLOC_55659, MLOC_57112, MLOC_61366, MLOC_66700, MLOC_53473, MLOC_36879, MLOC_69929, MLOC_57612, MLOC_74448,
MLOC_60871, MLOC_15210, MLOC_75600, MLOC_53112, MLOC_66410, MLOC_10584, MLOC_77094, MLOC_55088, MLOC_15402, MLOC_5296, MLOC_70762, MLOC_24874, MLOC_16340, MLOC_40535, MLOC_4602, MLOC_25208, MLOC_11869, MLOC_22809, MLOC_15043, MLOC_1553, MLOC_37835, MLOC_54132, MLOC_79378, MLOC_71295, MLOC_56339,
MLOC_65283, MLOC_7973, MLOC_4552, MLOC_16202, MLOC_10206, MLOC_43110, MLOC_1658, MLOC_22085, MLOC_65389, MLOC_56952, MLOC_60867, MLOC_68567, MLOC_7172, MLOC_4005, MLOC_59596, MLOC_71862, MLOC_39490, MLOC_57150, MLOC_75144, MLOC_21507, MLOC_57760, MLOC_51152, MLOC_53678, MLOC_54790, MLOC_73989,
MLOC_52112, MLOC_77289, MLOC_65966, MLOC_45552, MLOC_55570, MLOC_74069, MLOC_74251, MLOC_66224, MLOC_21442, MLOC_19537, MLOC_5521, MLOC_14968, MLOC_52428, MLOC_74416, MLOC_80733, MLOC_59085, MLOC_62172, MLOC_57916, MLOC_81459, MLOC_4813, MLOC_12784, MLOC_58493, MLOC_67738, MLOC_30945, MLOC_58281,
MLOC_80844, MLOC_54789, MLOC_15499, MLOC_31460, MLOC_6685, MLOC_74207, MLOC_71897, MLOC_61437, MLOC_67355, MLOC_17130, MLOC_39637, MLOC_12915, MLOC_58759, MLOC_36316, MLOC_22365, MLOC_73102, MLOC_68318, MLOC_21780, MLOC_34855, MLOC_4415, MLOC_16149, MLOC_34598, MLOC_73380, MLOC_79973, MLOC_10411,
MLOC_25517, MLOC_64417, MLOC_67283, MLOC_7321, MLOC_10140, MLOC_57116, MLOC_69072, MLOC_32919, MLOC_22928, MLOC_51752, MLOC_6679, MLOC_76258, MLOC_59698, MLOC_77649, MLOC_36363, MLOC_66019, MLOC_3474, MLOC_52708, MLOC_47939, MLOC_63532, MLOC_70019, MLOC_49593, MLOC_4472, MLOC_52115, MLOC_14989,
MLOC_59475, MLOC_58540, MLOC_10377, MLOC_63862, MLOC_77866, MLOC_70888, MLOC_62063, MLOC_14640, MLOC_37577, MLOC_79967, MLOC_73876, MLOC_66301, MLOC_15325, MLOC_60380, MLOC_34262, MLOC_37695, MLOC_19210, MLOC_72543, MLOC_70517, MLOC_56623, MLOC_64742, MLOC_29841, MLOC_14970, MLOC_65242, MLOC_5268,
MLOC_3762, MLOC_56324, MLOC_1948, MLOC_64822, MLOC_34498, MLOC_81111, MLOC_10053, MLOC_58341, MLOC_55338, MLOC_16331, MLOC_14118, MLOC_53391, MLOC_17935, MLOC_12181, MLOC_38723, MLOC_21671, MLOC_78209, MLOC_67824, MLOC_67880, MLOC_51842, MLOC_17642, MLOC_59554, MLOC_20456, MLOC_16462, MLOC_67953,
MLOC_10408, MLOC_54474, MLOC_14078, MLOC_44220, MLOC_51920, MLOC_68221, MLOC_72802, MLOC_77692, MLOC_63968, MLOC_66336, MLOC_61430, MLOC_77466, MLOC_6067, MLOC_65639, MLOC_15109, MLOC_63031, MLOC_74135, MLOC_72732, MLOC_72558, MLOC_66305, MLOC_11512, MLOC_44072, MLOC_2078, MLOC_8923, MLOC_36518,
MLOC_13572, MLOC_11576, MLOC_55728, MLOC_10498, MLOC_4592, MLOC_61311, MLOC_35019, MLOC_54497, MLOC_72590, MLOC_69034, MLOC_10591, MLOC_15938, MLOC_62023, MLOC_57001, MLOC_53343, MLOC_16903, MLOC_68471, MLOC_51459, MLOC_13809, MLOC_73972, MLOC_11487, MLOC_60642, MLOC_65293, MLOC_58697, MLOC_70579,
MLOC_19653, MLOC_17203, MLOC_6145, MLOC_23198, MLOC_13390, MLOC_30147, MLOC_44491, MLOC_5016, MLOC_64012, MLOC_13598, MLOC_5607, MLOC_76961, MLOC_15151, MLOC_71446, MLOC_65231, MLOC_58400, MLOC_60817, MLOC_5090, MLOC_14016, MLOC_62638, MLOC_68802, MLOC_52465, MLOC_3397, MLOC_16929, MLOC_15544,
MLOC_58304, MLOC_12550, MLOC_58064, MLOC_17509, MLOC_12296, MLOC_3271, MLOC_40022, MLOC_12188, MLOC_25218, MLOC_54128, MLOC_8366, MLOC_63425, MLOC_74584, MLOC_55595, MLOC_35121, MLOC_75685, MLOC_52938, MLOC_57422, MLOC_52113, MLOC_66415, MLOC_6707, MLOC_5638, MLOC_54549, MLOC_65088, MLOC_66760,
MLOC_80395, MLOC_7605, MLOC_55995, MLOC_4778, MLOC_51973, MLOC_10511, MLOC_10219, MLOC_63844, MLOC_34010, MLOC_19233, MLOC_5693, MLOC_25414, MLOC_25507, MLOC_56191, MLOC_20070, MLOC_12942, MLOC_61702, MLOC_57217, MLOC_51571, MLOC_34838, MLOC_54675, MLOC_39728, MLOC_6537, MLOC_66405, MLOC_10301,
MLOC_25254, MLOC_53476, MLOC_77802, MLOC_14942, MLOC_17769, MLOC_2407, MLOC_68783, MLOC_7577, MLOC_26911, MLOC_22881, MLOC_51849, MLOC_15770, MLOC_28133, MLOC_16126, MLOC_54246, MLOC_18114, MLOC_12535, MLOC_4879, MLOC_16614, MLOC_76650, MLOC_55790, MLOC_37707, MLOC_17499, MLOC_69897, MLOC_76252,
MLOC_8139, MLOC_54306, MLOC_17298, MLOC_65342, MLOC_45152, MLOC_55667, MLOC_6493, MLOC_67943, MLOC_19725, MLOC_4163, MLOC_79396, MLOC_62434, MLOC_56149, MLOC_68383, MLOC_66367, MLOC_46450, MLOC_10031, MLOC_7094, MLOC_2019, MLOC_36391, MLOC_70906, MLOC_63525, MLOC_60711, MLOC_5645, MLOC_62137,
MLOC_3850, MLOC_60852, MLOC_25595, MLOC_59764, MLOC_62245, MLOC_56361, MLOC_3255, MLOC_62294, MLOC_61321, MLOC_34721, MLOC_67058, MLOC_73159, MLOC_58358, MLOC_14735, MLOC_12820, MLOC_72618, MLOC_65855, MLOC_66743, MLOC_15685, MLOC_12174, MLOC_38288, MLOC_16553, MLOC_18524, MLOC_22028, MLOC_39819,
MLOC_7091, MLOC_15697, MLOC_34938, MLOC_56125, MLOC_6217, MLOC_16118, MLOC_36364, MLOC_52098, MLOC_6606, MLOC_59452, MLOC_24797, MLOC_63372, MLOC_58104, MLOC_70552, MLOC_40554, MLOC_68132, MLOC_73112, MLOC_25684, MLOC_71415, MLOC_69201, MLOC_62685, MLOC_34910, MLOC_3981, MLOC_70826, MLOC_6800,
MLOC_49822, MLOC_70578, MLOC_62238, MLOC_12947, MLOC_54463, MLOC_57901, MLOC_56410, MLOC_66843, MLOC_6909, MLOC_74779, MLOC_55129, MLOC_50219, MLOC_78519, MLOC_19340, MLOC_80855, MLOC_10762, MLOC_22064, MLOC_67180, MLOC_60802, MLOC_27287, MLOC_68189, MLOC_34078, MLOC_59388, MLOC_37608, MLOC_10905,
MLOC_70623, MLOC_67694, MLOC_4863, MLOC_905, MLOC_53977, MLOC_13561, MLOC_54355, MLOC_19635, MLOC_12095, MLOC_12549, MLOC_5681, MLOC_11693, MLOC_54900, MLOC_8121, MLOC_68842, MLOC_20210, MLOC_38061, MLOC_61361, MLOC_73664, MLOC_64422, MLOC_35005, MLOC_41666, MLOC_7632, MLOC_40913, MLOC_16107,
MLOC_41244, MLOC_62712, MLOC_76072, MLOC_73709, MLOC_65056, MLOC_32812, MLOC_74410, MLOC_65139, MLOC_5672, MLOC_1221, MLOC_68190, MLOC_37586, MLOC_6548, MLOC_63746, MLOC_63675, MLOC_54154, MLOC_21064, MLOC_74934, MLOC_78416, MLOC_18354, MLOC_34034, MLOC_38370, MLOC_12888, MLOC_37055, MLOC_12870,
MLOC_67256, MLOC_58492, MLOC_76661, MLOC_17346, MLOC_79728, MLOC_13633, MLOC_37098, MLOC_60640, MLOC_76582, MLOC_69298, MLOC_12555, MLOC_67470, MLOC_822, MLOC_39419, MLOC_8438, MLOC_2259, MLOC_62625, MLOC_15880, MLOC_4414, MLOC_1604, MLOC_58350, MLOC_60452, MLOC_59583, MLOC_36992, MLOC_63208,
MLOC_66364, MLOC_2925, MLOC_75854, MLOC_74728, MLOC_75101, MLOC_58644, MLOC_20244, MLOC_10753, MLOC_75367, MLOC_12877, MLOC_70896, MLOC_4685, MLOC_58888, MLOC_73587, MLOC_13207, MLOC_5142, MLOC_61636, MLOC_60995, MLOC_54059, MLOC_68426, MLOC_18775, MLOC_32342, MLOC_58082, MLOC_2144, MLOC_5898,
MLOC_30969, MLOC_62633, MLOC_53175, MLOC_77150, MLOC_67419, MLOC_59580, MLOC_74982, MLOC_59413, MLOC_9937, MLOC_64651, MLOC_21708, MLOC_54588, MLOC_42402, MLOC_72436, MLOC_57231, MLOC_14890, MLOC_63737, MLOC_62812, MLOC_3813, MLOC_36677, MLOC_66232, MLOC_34719, MLOC_57584, MLOC_73506, MLOC_20608,
MLOC_6426, MLOC_51071, MLOC_16711, MLOC_22578, MLOC_14363, MLOC_20545, MLOC_51243, MLOC_56441, MLOC_54960, MLOC_44326, MLOC_75007, MLOC_20970, MLOC_81883, MLOC_16731, MLOC_65288, MLOC_58213, MLOC_54774, MLOC_71884, MLOC_66090, MLOC_59757, MLOC_82045, MLOC_58342, MLOC_13461, MLOC_55980, MLOC_45799,
MLOC_60705, MLOC_28312, MLOC_81863, MLOC_45867, MLOC_39533, MLOC_60212, MLOC_57556, MLOC_57323, MLOC_59703, MLOC_51393, MLOC_40267, MLOC_59282, MLOC_53194, MLOC_5337, MLOC_6879, MLOC_59653, MLOC_17702, MLOC_70666, MLOC_61364, MLOC_56127, MLOC_11171, MLOC_6069, MLOC_15677, MLOC_55525, MLOC_75184,
MLOC_19320, MLOC_76966, MLOC_6565, MLOC_2603, MLOC_30847, MLOC_74095, MLOC_53736, MLOC_51086, MLOC_69581, MLOC_53068, MLOC_19253, MLOC_71801, MLOC_65356, MLOC_39569, MLOC_61053, MLOC_61085, MLOC_72785, MLOC_55795, MLOC_51464, MLOC_53314, MLOC_61188, MLOC_44074, MLOC_66298, MLOC_34903, MLOC_68264,
MLOC_57994, MLOC_59247, MLOC_76663, MLOC_50991, MLOC_70023, MLOC_61859, MLOC_69509, MLOC_29817, MLOC_61793, MLOC_12952, MLOC_22342, MLOC_39346, MLOC_43086, MLOC_13619, MLOC_79415, MLOC_80071, MLOC_8615, MLOC_64498, MLOC_64235, MLOC_61988, MLOC_60930, MLOC_64234, MLOC_61021, MLOC_76049, MLOC_36536,
MLOC_79572, MLOC_68780, MLOC_34088, MLOC_25331, MLOC_12628, MLOC_262, MLOC_70436, MLOC_16588, MLOC_20589, MLOC_14497, MLOC_70340, MLOC_41820, MLOC_61801, MLOC_49222, MLOC_75524, MLOC_61915, MLOC_5842, MLOC_37615, MLOC_64426, MLOC_70893, MLOC_15169, MLOC_59382, MLOC_56243, MLOC_57552, MLOC_58773,
MLOC_4076, MLOC_54083, MLOC_65908, MLOC_81891, MLOC_68416, MLOC_81175, MLOC_79101, MLOC_54709, MLOC_40599, MLOC_19763, MLOC_66102, MLOC_56589, MLOC_7493, MLOC_53989, MLOC_81535, MLOC_53399, MLOC_62399, MLOC_47903, MLOC_36576, MLOC_51082, MLOC_38209, MLOC_33922, MLOC_67752, MLOC_54759, MLOC_67268,
MLOC_44268, MLOC_17894, MLOC_6731, MLOC_16824, MLOC_64166, MLOC_7153, MLOC_77967, MLOC_50930, MLOC_31327, MLOC_7060, MLOC_4012, MLOC_70244, MLOC_58627, MLOC_72144, MLOC_7367, MLOC_5725, MLOC_48455, MLOC_69211, MLOC_6354, MLOC_33736, MLOC_4000, MLOC_75447, MLOC_79830, MLOC_21137, MLOC_70653,
MLOC_19791, MLOC_59988, MLOC_63813, MLOC_59593, MLOC_67176, MLOC_51377, MLOC_71846, MLOC_71748, MLOC_5191, MLOC_4730, MLOC_53936, MLOC_74876, MLOC_55423, MLOC_15819, MLOC_56820, MLOC_62319, MLOC_13895, MLOC_63867, MLOC_81208, MLOC_44084, MLOC_10265, MLOC_63900, MLOC_45376, MLOC_23518, MLOC_6791,
MLOC_64908, MLOC_14365, MLOC_11181, MLOC_53296, MLOC_38080, MLOC_75077, MLOC_19108, MLOC_15432, MLOC_6128, MLOC_11947, MLOC_20852, MLOC_13350, MLOC_15735, MLOC_82092, MLOC_51141, MLOC_23656, MLOC_64003, MLOC_57824, MLOC_23086, MLOC_12897, MLOC_15416, MLOC_71276, MLOC_34754, MLOC_6853, MLOC_58464,
MLOC_76807, MLOC_66453, MLOC_3906, MLOC_67231, MLOC_51733, MLOC_56431, MLOC_34553, MLOC_81745, MLOC_62671, MLOC_12883, MLOC_75514, MLOC_16577, MLOC_61812, MLOC_6850, MLOC_9747, MLOC_66256, MLOC_22218, MLOC_20162, MLOC_36416, MLOC_58046, MLOC_37508, MLOC_65338, MLOC_4927, MLOC_5707, MLOC_4370,
MLOC_11814, MLOC_31062, MLOC_10562, MLOC_16151, MLOC_66876, MLOC_71035, MLOC_9809, MLOC_33416, MLOC_66483, MLOC_22146, MLOC_36868, MLOC_64142, MLOC_4332, MLOC_66349, MLOC_56681, MLOC_77686, MLOC_71172, MLOC_52128, MLOC_16034, MLOC_74482, MLOC_39911, MLOC_57973, MLOC_62542, MLOC_58946, MLOC_59328,
MLOC_14076, MLOC_21585, MLOC_61421, MLOC_57087, MLOC_14060, MLOC_69714, MLOC_8056, MLOC_25058, MLOC_68778, MLOC_5655, MLOC_67100, MLOC_81847, MLOC_45302, MLOC_65526, MLOC_77061, MLOC_14001, MLOC_6234, MLOC_7740, MLOC_30180, MLOC_51876, MLOC_61340, MLOC_43908, MLOC_61900, MLOC_56559, MLOC_69184,
MLOC_39121, MLOC_71450, MLOC_53083, MLOC_70853, MLOC_16271, MLOC_69030, MLOC_72414, MLOC_60965, MLOC_58126, MLOC_52563, MLOC_51106, MLOC_750, MLOC_20438, MLOC_78762, MLOC_79958, MLOC_12588, MLOC_72347, MLOC_61548, MLOC_64811, MLOC_25537, MLOC_14760, MLOC_14917, MLOC_72651, MLOC_63627, MLOC_58976,
MLOC_57214, MLOC_13912, MLOC_16406, MLOC_68392, MLOC_74828, MLOC_11500, MLOC_10722, MLOC_7763, MLOC_15927, MLOC_75134, MLOC_5353, MLOC_38205, MLOC_70219, MLOC_64344, MLOC_13282, MLOC_60436, MLOC_70100, MLOC_56230, MLOC_71887, MLOC_52711, MLOC_7130, MLOC_55538, MLOC_53134, MLOC_16321, MLOC_79567,
MLOC_58516, MLOC_3723, MLOC_47281, MLOC_4524, MLOC_76600, MLOC_6557, MLOC_14677, MLOC_61264, MLOC_56721, MLOC_56079, MLOC_61951, MLOC_58308, MLOC_68362, MLOC_12954, MLOC_51090, MLOC_77442, MLOC_10117, MLOC_55663, MLOC_31279, MLOC_57382, MLOC_19554, MLOC_13716, MLOC_59496, MLOC_52787, MLOC_12522,
MLOC_57585, MLOC_75915, MLOC_1248, MLOC_56925, MLOC_22700, MLOC_3718, MLOC_10167, MLOC_6921, MLOC_16000, MLOC_58402, MLOC_62925, MLOC_59079, MLOC_58319, MLOC_49937, MLOC_4663, MLOC_150, MLOC_58465, MLOC_5605, MLOC_37342, MLOC_16783, MLOC_67262, MLOC_73565, MLOC_44439, MLOC_6888, MLOC_4539,
MLOC_77777, MLOC_37227, MLOC_72629, MLOC_69454, MLOC_57414, MLOC_14470, MLOC_59320, MLOC_47648, MLOC_70636, MLOC_30119, MLOC_64963, MLOC_36685, MLOC_60022, MLOC_18976, MLOC_81739, MLOC_55015, MLOC_67112, MLOC_75428, MLOC_54838, MLOC_60291, MLOC_9834, MLOC_10734, MLOC_61314, MLOC_64208, MLOC_15152,
MLOC_51241, MLOC_767, MLOC_76968, MLOC_6544, MLOC_19772, MLOC_74570, MLOC_18525, MLOC_54695, MLOC_55879, MLOC_71024, MLOC_61678, MLOC_75010, MLOC_57657, MLOC_61843, MLOC_55325, MLOC_73986, MLOC_21773, MLOC_59902, MLOC_53246, MLOC_32207, MLOC_16760, MLOC_52149, MLOC_53416, MLOC_14856, MLOC_77519,
MLOC_18134, MLOC_50839, MLOC_24388, MLOC_43400, MLOC_52579, MLOC_65333, MLOC_59520, MLOC_58028, MLOC_68710, MLOC_64815, MLOC_51774, MLOC_59731, MLOC_25701, MLOC_7958, MLOC_12403, MLOC_19897, MLOC_81683, MLOC_38218, MLOC_72570, MLOC_69265, MLOC_61980, MLOC_71026, MLOC_12438, MLOC_4405, MLOC_57642,
MLOC_13589, MLOC_62565, MLOC_52788, MLOC_59964, MLOC_57751, MLOC_19292, MLOC_63685, MLOC_50140, MLOC_61668, MLOC_3076, MLOC_54176, MLOC_25460, MLOC_43900, MLOC_32668, MLOC_71854, MLOC_62978, MLOC_62915, MLOC_73194, MLOC_51556, MLOC_60110, MLOC_62730, MLOC_21399, MLOC_6821, MLOC_58278, MLOC_61037,
MLOC_72412, MLOC_79808, MLOC_70237, MLOC_68423, MLOC_37070, MLOC_62564, MLOC_56933, MLOC_73110, MLOC_11566, MLOC_59786, MLOC_59130, MLOC_44779, MLOC_62531, MLOC_34683, MLOC_7168, MLOC_55695, MLOC_61906, MLOC_69670, MLOC_19798, MLOC_10371, MLOC_20458, MLOC_53015, MLOC_57369, MLOC_62296, MLOC_66409,
MLOC_251, MLOC_80151, MLOC_68435, MLOC_38476, MLOC_11606, MLOC_58410, MLOC_5314, MLOC_80839, MLOC_36479, MLOC_63104, MLOC_33441, MLOC_51160, MLOC_81246, MLOC_10987, MLOC_71860, MLOC_77571, MLOC_40029, MLOC_61771, MLOC_51110, MLOC_55796, MLOC_81095, MLOC_72199, MLOC_59979, MLOC_66918, MLOC_5359,
MLOC_44118, MLOC_12068, MLOC_2875, MLOC_47578, MLOC_70155, MLOC_32730, MLOC_56418, MLOC_31180, MLOC_64932, MLOC_20864, MLOC_66718, MLOC_56458, MLOC_65268, MLOC_5464, MLOC_69216, MLOC_36495, MLOC_65408, MLOC_57879, MLOC_52171, MLOC_66038, MLOC_2098, MLOC_76208, MLOC_62504, MLOC_56031, MLOC_61347,
MLOC_65120, MLOC_56800, MLOC_11841, MLOC_71764, MLOC_52363, MLOC_55408, MLOC_43812, MLOC_69727, MLOC_77880, MLOC_63454, MLOC_22875, MLOC_4229, MLOC_53282, MLOC_4594, MLOC_13565, MLOC_66080, MLOC_62074, MLOC_8245, MLOC_25893, MLOC_2174, MLOC_65945, MLOC_67056, MLOC_13124, MLOC_44350, MLOC_61965,
MLOC_68219, MLOC_80710, MLOC_34357, MLOC_13504, MLOC_78995, MLOC_17102, MLOC_57740, MLOC_72914, MLOC_59792, MLOC_73948, MLOC_11651, MLOC_33422, MLOC_59840, MLOC_6156, MLOC_55413, MLOC_13798, MLOC_37196, MLOC_77143, MLOC_50291, MLOC_13648, MLOC_13624, MLOC_74542, MLOC_60091, MLOC_67234, MLOC_59087,
MLOC_67065, MLOC_4188, MLOC_64534, MLOC_13345, MLOC_56128, MLOC_60969, MLOC_15792, MLOC_13072, MLOC_61659, MLOC_52513, MLOC_26551, MLOC_1635, MLOC_18553, MLOC_34662, MLOC_16918, MLOC_52153, MLOC_57522, MLOC_7534, MLOC_36573, MLOC_46916, MLOC_68911, MLOC_32790, MLOC_26478, MLOC_51154, MLOC_44543,
MLOC_73803, MLOC_56252, MLOC_67884, MLOC_12464, MLOC_11441, MLOC_5941, MLOC_71403, MLOC_12859, MLOC_48639, MLOC_8921, MLOC_69420, MLOC_17736, MLOC_61847, MLOC_52647, MLOC_57508, MLOC_49329, MLOC_21852, MLOC_71555, MLOC_56737, MLOC_67736, MLOC_4798, MLOC_44161, MLOC_55856, MLOC_16, MLOC_43860,
MLOC_12498, MLOC_60078, MLOC_56311, MLOC_38769, MLOC_66817, MLOC_57945, MLOC_5379, MLOC_5985, MLOC_66461, MLOC_75359, MLOC_11900, MLOC_59940, MLOC_54831, MLOC_53627, MLOC_79918, MLOC_3087, MLOC_1068, MLOC_17331, MLOC_4903, MLOC_63808, MLOC_77896, MLOC_44490, MLOC_52080, MLOC_13874, MLOC_75024,
MLOC_64544, MLOC_59107, MLOC_68183, MLOC_57353, MLOC_51564, MLOC_5960, MLOC_52719, MLOC_58140, MLOC_65859, MLOC_62718, MLOC_63238, MLOC_20230, MLOC_3618, MLOC_14151, MLOC_19700, MLOC_10049, MLOC_39737, MLOC_63636, MLOC_64283, MLOC_58230, MLOC_65957, MLOC_44750, MLOC_5610, MLOC_55962, MLOC_55862,
MLOC_59273, MLOC_57397, MLOC_53910, MLOC_44588, MLOC_4341, MLOC_64888, MLOC_28201, MLOC_4026, MLOC_6011, MLOC_56123, MLOC_18875, MLOC_79446, MLOC_66653, MLOC_34318, MLOC_55138, MLOC_72170, MLOC_18030, MLOC_50701, MLOC_44104, MLOC_32935, MLOC_75668, MLOC_3328, MLOC_55849, MLOC_49031, MLOC_59709,
MLOC_36520, MLOC_71655, MLOC_66095, MLOC_55107, MLOC_62429, MLOC_62785, MLOC_51839, MLOC_55366, MLOC_45548, MLOC_37725, MLOC_26976, MLOC_73012, MLOC_15626, MLOC_78744, MLOC_53102, MLOC_63682, MLOC_59516, MLOC_55415, MLOC_53993, MLOC_5432, MLOC_56673, MLOC_68023, MLOC_38005, MLOC_62068, MLOC_66120,
MLOC_13840, MLOC_55612, MLOC_39307, MLOC_12853, MLOC_5026, MLOC_38794, MLOC_54330, MLOC_79227, MLOC_71455, MLOC_72603, MLOC_52928, MLOC_3849, MLOC_34282, MLOC_46817, MLOC_81736, MLOC_58950, MLOC_34311, MLOC_57161, MLOC_4861, MLOC_1509, MLOC_44046, MLOC_679, MLOC_44256, MLOC_40474, MLOC_78085,
MLOC_37170, MLOC_71275, MLOC_12335, MLOC_62499, MLOC_58847, MLOC_11275, MLOC_66886, MLOC_66439, MLOC_12849, MLOC_82035, MLOC_9793, MLOC_12939, MLOC_62543, MLOC_15661, MLOC_68293, MLOC_52242, MLOC_70895, MLOC_11125, MLOC_43806, MLOC_53797, MLOC_75369, MLOC_66076, MLOC_73857, MLOC_4936, MLOC_56417,
MLOC_34441, MLOC_38791, MLOC_44465, MLOC_56671, MLOC_51773, MLOC_13474, MLOC_73000, MLOC_80322

Regulon: MLOC_73724 targets
